Amino acid metabolism > degradation > branched-chain amino acid > leucine > hydroxymethylglutaryl-CoA lyase
Pisum sativum, MapMan bin assignment (PLAZA 5.0)

Identifier: 4.2.7.5.2
Parent bin: Amino acid metabolism > degradation > branched-chain amino acid > leucine

Genes assigned to this bin (3):
- Psat0s2305g0160
- Psat3g080240
- Psat5g191520
